Pathway: Biotin metabolism - Pantoea vagans C9-1
KEGG pathway pva00780
Organism: Pantoea vagans C9-1 (Prokaryotes > Bacteria > Enterobacteria > Pantoea)
Genes are placed on KEGG's reference pathway by orthology. The organism may not use every step.
Class: Metabolism > Metabolism of cofactors and vitamins

Biotin (vitamin H or vitamin B7) is the essential cofactor of biotin-dependent carboxylases, such as pyruvate carboxylase and acetyl-CoA carboxylase. Mammals cannot synthesize biotin, while in bacteria, fungi, and plants it is synthesized from pimelate thioester through different pathways. In E. coli and many organisms, pimelate thioester is derived from malonyl-ACP. The pathway starts with the methylation to malonyl-ACP methyl ester, followed by the fatty acid chain elongation cycle to form pimeloyl-ACP methyl ester, which is then demethylated to form pimeloyl-ACP. Pimeloyl-ACP is converted to biotin through the final four steps in the biotin bicyclic ring assembly, which are conserved among biotin-producing organisms. In B. subtilis, biotin is derived from pimeloyl-ACP formed by oxidative cleavage of long-chain acyl-ACPs. Some bacteria synthesize biotin from pimeloyl-CoA derived from pimelate. Biotin is covalently attached to biotin-dependent carboxylase by biotin protein ligase, also known as holocarboxylase synthase in mammals, to form an active holocarboxylase. After degradation of the biotinylated carboxylase into biocytin, it is further degraded by biotinidase to release free biotin, which is recycled in holocarboxylase synthesis. Biotin is catabolized by beta-oxidation of the valeric acid side chain or oxidation of sulfur in the heterocyclic ring.

Pimeloyl-ACP biosynthesis, BioC-BioH pathway, malonyl-ACP => pimeloyl-ACP (module M00572, complete in this genome):
(1) Malonyl-[acyl-carrier protein] => Malonyl-[acp] methyl ester. S-Adenosyl-L-methionine + Malonyl-[acyl-carrier protein] <=> S-Adenosyl-L-homocysteine + Malonyl-[acp] methyl ester (R09543, EC 2.1.1.197). Catalysed by malonyl-CoA O-methyltransferase: bioC (Pvag_0591).
(2) Malonyl-[acp] methyl ester => 3-Ketoglutaryl-[acp] methyl ester. Malonyl-[acp] methyl ester + Malonyl-[acyl-carrier protein] <=> 3-Ketoglutaryl-[acp] methyl ester + CO2 + Acyl-carrier protein (R10115, EC 2.3.1.179, 2.3.1.41). Catalysed by 3-oxoacyl-[acyl-carrier-protein] synthase I: fabF2 (Pvag_0844), fabB (Pvag_2137); 3-oxoacyl-[acyl-carrier-protein] synthase II: fabF3 (Pvag_0847), fabF (Pvag_0896), fabF (Pvag_pPag10107).
(3) 3-Ketoglutaryl-[acp] methyl ester => 3-Hydroxyglutaryl-[acp] methyl ester. 3-Ketoglutaryl-[acp] methyl ester + NADPH + H+ <=> 3-Hydroxyglutaryl-[acp] methyl ester + NADP+ (R10116, EC 1.1.1.100). Catalysed by 3-oxoacyl-[acyl-carrier protein] reductase: fabG2 (Pvag_0846), fabg1 (Pvag_0894), Pvag_3686.
(4) 3-Hydroxyglutaryl-[acp] methyl ester => Enoylglutaryl-[acp] methyl ester. 3-Hydroxyglutaryl-[acp] methyl ester <=> Enoylglutaryl-[acp] methyl ester + H2O (R10117, EC 4.2.1.59). Catalysed by 3-hydroxyacyl-[acyl-carrier-protein] dehydratase: fabZ (Pvag_0213).
(5) Enoylglutaryl-[acp] methyl ester => Glutaryl-[acp] methyl ester. Enoylglutaryl-[acp] methyl ester + NADPH + H+ <=> Glutaryl-[acp] methyl ester + NADP+ (R10118, EC 1.3.1.10). Catalysed by enoyl-[acyl-carrier protein] reductase I: fabI (Pvag_1471).
(6) Glutaryl-[acp] methyl ester => 3-Ketopimeloyl-[acp] methyl ester. Glutaryl-[acp] methyl ester + Malonyl-[acyl-carrier protein] <=> 3-Ketopimeloyl-[acp] methyl ester + CO2 + Acyl-carrier protein (R10119, EC 2.3.1.179, 2.3.1.41). Catalysed by 3-oxoacyl-[acyl-carrier-protein] synthase I: fabF2, fabB; 3-oxoacyl-[acyl-carrier-protein] synthase II: fabF3, fabF.
(7) 3-Ketopimeloyl-[acp] methyl ester => 3-Hydroxypimeloyl-[acp] methyl ester. 3-Ketopimeloyl-[acp] methyl ester + NADPH + H+ <=> 3-Hydroxypimeloyl-[acp] methyl ester + NADP+ (R10120, EC 1.1.1.100). Catalysed by 3-oxoacyl-[acyl-carrier protein] reductase: fabG2, fabg1, Pvag_3686.
(8) 3-Hydroxypimeloyl-[acp] methyl ester => Enoylpimeloyl-[acp] methyl ester. 3-Hydroxypimeloyl-[acp] methyl ester <=> Enoylpimeloyl-[acp] methyl ester + H2O (R10121, EC 4.2.1.59). Catalysed by 3-hydroxyacyl-[acyl-carrier-protein] dehydratase: fabZ.
(9) Enoylpimeloyl-[acp] methyl ester => Pimeloyl-[acyl-carrier protein] methyl ester. Enoylpimeloyl-[acp] methyl ester + NADPH + H+ <=> Pimeloyl-[acyl-carrier protein] methyl ester + NADP+ (R10122, EC 1.3.1.10). Catalysed by enoyl-[acyl-carrier protein] reductase I: fabI.
(10) Pimeloyl-[acyl-carrier protein] methyl ester => Pimeloyl-[acyl-carrier protein]. Pimeloyl-[acyl-carrier protein] methyl ester + H2O <=> Pimeloyl-[acyl-carrier protein] + Methanol (R09725, EC 3.1.1.85). Catalysed by pimeloyl-[acyl-carrier protein] methyl ester esterase: bioH (Pvag_2958).

Biotin biosynthesis, pimeloyl-ACP/CoA => biotin (module M00123, complete in this genome):
(1) Pimeloyl-[acyl-carrier protein] => 8-Amino-7-oxononanoate. Pimeloyl-[acyl-carrier protein] + L-Alanine <=> 8-Amino-7-oxononanoate + Acyl-carrier protein + CO2 (R10124, EC 2.3.1.47). Catalysed by 8-amino-7-oxononanoate synthase: bioF (Pvag_0590).
(2) New starting compound: Pimeloyl-CoA => 8-Amino-7-oxononanoate. Pimeloyl-CoA + L-Alanine <=> 8-Amino-7-oxononanoate + CoA + CO2 (R03210, EC 2.3.1.47). Catalysed by 8-amino-7-oxononanoate synthase: bioF.
(3) 8-Amino-7-oxononanoate => 7,8-Diaminononanoate. S-Adenosyl-L-methionine + 8-Amino-7-oxononanoate <=> S-Adenosyl-4-methylthio-2-oxobutanoate + 7,8-Diaminononanoate (R03231, EC 2.6.1.62). Catalysed by adenosylmethionine---8-amino-7-oxononanoate aminotransferase: bioA (Pvag_0588).
(4) 7,8-Diaminononanoate => Dethiobiotin. ATP + 7,8-Diaminononanoate + CO2 <=> ADP + Orthophosphate + Dethiobiotin (R03182, EC 6.3.3.3). Catalysed by dethiobiotin synthetase: bioD (Pvag_0592), ynfK (Pvag_1384).
(5) Dethiobiotin => Biotin. Dethiobiotin + Sulfur donor + 2 S-Adenosyl-L-methionine + 2 e- + 2 H+ <=> Biotin + 2 L-Methionine + 2 5'-Deoxyadenosine (R01078, EC 2.8.1.6). Catalysed by biotin synthase: bioB (Pvag_0589).

Further reactions:
8-Amino-7-(carboxyamino)nonanoate => Dethiobiotin. 8-Amino-7-(carboxyamino)nonanoate + ATP <=> Dethiobiotin + ADP + Orthophosphate (R12934, EC 6.3.3.3). Catalysed by dethiobiotin synthetase: bioD, ynfK.
Biotin => Biotinyl-5'-AMP. ATP + Biotin <=> Diphosphate + Biotinyl-5'-AMP (R01074, EC 6.3.4.15). Catalysed by BirA family transcriptional regulator, biotin operon repressor / biotin---[acetyl-CoA-carboxylase] ligase: birA (Pvag_3453).
Biotinyl-5'-AMP => Holo-[carboxylase]. Biotinyl-5'-AMP + Apo-[carboxylase] <=> AMP + Holo-[carboxylase] (R05145, EC 6.3.4.15). Catalysed by BirA family transcriptional regulator, biotin operon repressor / biotin---[acetyl-CoA-carboxylase] ligase: birA.
Biotin sulfoxide => Biotin. Biotin sulfoxide + NADPH + H+ <=> Biotin + NADP+ + H2O (R10127, EC 1.-.-.-). Catalysed by biotin/methionine sulfoxide reductase: bisc1 (Pvag_1907), bisc3 (Pvag_3702), bisC (Pvag_pPag30198).

Compounds on the reference map, across all species:
L-Lysine; Urea; Biotin; Acyl-[acyl-carrier protein]; 7,8-Diaminononanoate; Pimeloyl-CoA; 8-Amino-7-oxononanoate; Malonyl-[acyl-carrier protein]; Biotinyl-CoA; Dethiobiotin; Pimelate; Biocytin; Biotinyl-5'-AMP; Holo-[carboxylase]; Malonyl-[acp] methyl ester; Pimeloyl-[acyl-carrier protein]; Pimeloyl-[acyl-carrier protein] methyl ester; 3-Ketoglutaryl-[acp] methyl ester; 3-Hydroxyglutaryl-[acp] methyl ester; Enoylglutaryl-[acp] methyl ester; Glutaryl-[acp] methyl ester; 3-Ketopimeloyl-[acp] methyl ester; 3-Hydroxypimeloyl-[acp] methyl ester; Enoylpimeloyl-[acp] methyl ester; Bisnorbiotin; Tetranorbiotin; Biotin sulfoxide; Biotin sulfone

Modules complete in this genome:
Biotin biosynthesis, pimeloyl-ACP/CoA => biotin (M00123)
Pimeloyl-ACP biosynthesis, BioC-BioH pathway, malonyl-ACP => pimeloyl-ACP (M00572)
